# DNA damage response > mismatch repair (MMR) > MLH1-PMS1 heterodimer > component PMS1

Organism: Tarenaya hassleriana
Source: MapMan bin assignment (PLAZA 5.0)

Genes assigned to this bin (1):
- THA.LOC104801271

Identifier: 14.7.2.2
Parent bin: DNA damage response > mismatch repair (MMR) > MLH1-PMS1 heterodimer
